Enterococcus faecium HOU503

Carbohydrate-active enzymes of this genome, by CAZy family (locus or protein name [GenBank protein]).
Taxonomy ID: 1352
Lineage: cellular organisms; Bacteria; Bacillati; Bacillota; Bacilli; Lactobacillales; Enterococcaceae; Enterococcus
Glycoside Hydrolases (GH) in 50 proteins; GlycosylTransferases (GT) in 28 proteins; Polysaccharide Lyases (PL) in 1 proteins; Carbohydrate Esterases (CE) in 4 proteins; Auxiliary Activitys (AA) in 1 proteins; Carbohydrate-Binding Modules (CBM) in 8 proteins

GH1
  FGF98_12825 [QCW98008.1]
  FGF98_12625 [QCW97973.1]
  FGF98_11485 [QCW97772.1]
  FGF98_11500 (AscB) [QCW97775.1]
  FGF98_12765 [QCW97998.1]
  FGF98_05455 (AscB) [QCW96714.1]
  FGF98_10045 (LacG) [QCW97516.1]
  FGF98_15085 [QCW98403.1]
  FGF98_06855 [QCW96974.1]
GH2
  FGF98_04005 [QCW96445.1]
GH4
  FGF98_05460 [QCW96715.1]
  FGF98_14815 [QCW98355.1]
GH13
  FGF98_03100 [QCW96273.1]
  FGF98_11910 (TreC) [QCW97848.1]
  FGF98_09585 [QCW97444.1]
  FGF98_11480 [QCW97771.1]
GH23
  FGF98_09110 [QCW97355.1]
  FGF98_01430 [QCW95963.1]
  FGF98_11280 [QCW97739.1]
GH28
  FGF98_07875 [QCW97154.1]
  FGF98_07905 [QCW97159.1]
GH32
  FGF98_00390 [QCW95781.1]
  FGF98_00910 [QCW95863.1]
GH36
  FGF98_04010 [QCW96446.1]
GH38
  FGF98_08000 [QCW97178.1]
GH43
  FGF98_07150 [QCW97029.1]
GH43+CBM91
  FGF98_07885 [QCW97156.1]
GH51
  FGF98_07155 [QCW97030.1]
  FGF98_07180 [QCW97035.1]
GH53+CBM61
  FGF98_10060 [QCW97519.1]
GH65
  FGF98_09550 [QCW97437.1]
  FGF98_11700 [QCW97811.1]
GH73
  FGF98_11865 [QCW97840.1]
  FGF98_00625 [QCW95818.1]
  FGF98_08865 [QCW97310.1]
  FGF98_09145 [QCW97360.1]
  FGF98_01990 [QCW96066.1]
GH73+CBM50
  FGF98_02615 [QCW96180.1]
GH73+CBM50+CBM50+CBM50+CBM50+CBM50+CBM50
  FGF98_08180 [QCW97207.1]
GH78
  FGF98_02970 [QCW96249.1]
GH88
  FGF98_06230 [QCW96860.1]
  FGF98_06240 [QCW96862.1]
GH92
  FGF98_08015 [QCW97181.1]
GH105
  FGF98_07910 [QCW97160.1]
GH125
  FGF98_08005 [QCW97179.1]
GH154
  FGF98_06235 [QCW96861.1]
GH170
  FGF98_12945 [QCW98029.1]
  FGF98_02535 [QCW96164.1]
GH172
  FGF98_13210 [QCW98077.1]
GT1
  FGF98_05330 (fragment) [QCW96689.1]
  FGF98_05335 (fragment) [QCW96690.1]
  FGF98_14840 [QCW98360.1]
GT2
  FGF98_14165 [QCW98251.1]
  FGF98_11165 [QCW97720.1]
  FGF98_14155 [QCW98249.1]
  FGF98_14245 [QCW98265.1]
  FGF98_14240 [QCW98487.1]
  FGF98_11600 [QCW97793.1]
  FGF98_14250 [QCW98266.1]
  FGF98_12480 [QCW97945.1]
  FGF98_05315 [QCW96686.1]
GT2+GT2
  FGF98_14230 [QCW98263.1]
GT4
  FGF98_05325 [QCW96688.1]
  FGF98_05295 [QCW96682.1]
  FGF98_14450 [QCW98303.1]
  FGF98_14455 [QCW98304.1]
GT8
  FGF98_03490 [QCW96349.1]
  FGF98_03485 [QCW96348.1]
GT28
  FGF98_13685 (MurG) [QCW98164.1]
GT32
  FGF98_05300 [QCW96683.1]
GT51
  FGF98_07985 [QCW97175.1]
  FGF98_02670 [QCW96191.1]
  FGF98_05520 [QCW96726.1]
GT119
  FGF98_02215 [QCW96108.1]
  FGF98_03355 [QCW96322.1]
  FGF98_12515 [QCW97951.1]
GTnc
  FGF98_14160 [QCW98250.1]
PL9
  FGF98_12400 [QCW97930.1]
CE4
  FGF98_05890 [QCW96795.1]
CE8
  FGF98_07895 (fragment) [QCW97158.1]
CE9
  FGF98_01915 (NagA) [QCW96053.1]
CE12
  FGF98_07965 [QCW97171.1]
AA10
  FGF98_14365 [QCW98288.1]
CBM34+GH13
  FGF98_03265 [QCW96304.1]
CBM50
  FGF98_12170 [QCW97891.1]
  FGF98_01850 [QCW96043.1]
  FGF98_02350 [QCW96130.1]